# ASGR1
Organism: Ovis aries

Ligands in cell-cell communication lists:
1. F8: listed by ConnectomeDB2025; inferred from the human pair; PMID 15946216
2. TG: listed by ConnectomeDB2025; inferred from the human pair; PMID 12477859